Organism: Solanum lycopersicum
Source: MapMan bin assignment (MapMan store resource 539)

Genes assigned to this bin (8):
- LOC101249085 (DNA repair protein RAD16-like)
- Solyc10g049750
- Solyc07g051960
- Solyc07g051970
- Solyc07g052020
- Solyc05g044510
- LOC101251601 (ATP-dependent helicase rhp16-like)
- Solyc07g051980

MapMan bin: Chromatin organisation > nucleosome remodeling > other chromatin remodeling activities > Rad5/16-like group > chromatin remodeling factor (Rad5-like)
Identifier: 12.4.8.3.2
Parent bin: Chromatin organisation > nucleosome remodeling > other chromatin remodeling activities > Rad5/16-like group
